Phospholipid biosynthesis in Synechocystis PCC 6803

Genome GCF_000009725.1 (Cyanobacteriota); 5 of 8 orthologous groups present.

- PlsC, 1-acyl-sn-glycerol-3-phosphate acyltransferase (COG0204; EC 2.3.1.51): SGL_RS04445 (WP_010871704.1, 240 aa), SGL_RS08540 (WP_010872495.1, 465 aa), SGL_RS09215 (WP_010872622.1, 294 aa), SGL_RS12400 (WP_010873224.1, 225 aa)
  a 1-acyl-sn-glycero-3-phosphate + an acyl-CoA = a 1,2-diacyl-sn-glycero-3-phosphate + CoA
- CdsA, CDP-diglyceride synthetase (COG0575; EC 2.7.7.41): SGL_RS07110 (WP_010872218.1, 293 aa)
  a 1,2-diacyl-sn-glycero-3-phosphate + CTP + H(+) = a CDP-1,2-diacyl-sn-glycerol + diphosphate
- Cls, Phosphatidylserine/phosphatidylglycerophosphate/cardiolipin synthase (COG1502; EC 2.7.8.8): SGL_RS01440 (WP_011153834.1, 551 aa), SGL_RS14595 (WP_010873643.1, 553 aa)
  a CDP-1,2-diacyl-sn-glycerol + L-serine = a 1,2-diacyl-sn-glycero-3-phospho-L-serine + CMP + H(+)
- PgsA, Phosphatidylglycerophosphate synthase (COG0558; EC 2.7.8.5): SGL_RS11680 (WP_010873088.1, 179 aa)
  a CDP-1,2-diacyl-sn-glycerol + sn-glycerol 3-phosphate = a 1,2-diacyl-sn-glycero-3-phospho-(1'-sn-glycero-3'-phosphate) + CMP + H(+)
- PgpB, Membrane-associated phospholipid phosphatase (COG0671; EC 3.1.3.27): SGL_RS14980 (WP_223211289.1, 226 aa)
  a 1,2-diacyl-sn-glycero-3-phospho-(1'-sn-glycero-3'-phosphate) + H2O = a 1,2-diacyl-sn-glycero-3-phospho-(1'-sn-glycerol) + phosphate
Not found in this genome: PlsB (COG2937), Psd (COG0688), PgpA (COG1267)
